Ascorbate and aldarate metabolism - Thermococcus chitonophagus
KEGG pathway tch00053
Organism: Thermococcus chitonophagus (Prokaryotes > Archaea > Methanobacteriota > Thermococcus)
Projected from a reference pathway through KEGG orthologs, so not all of it need apply to this organism.
Class: Metabolism > Carbohydrate metabolism

Reactions:
  UDP-glucose => UDP-glucuronate. UDP-glucose + H2O + 2 NAD+ <=> UDP-glucuronate + 2 NADH + 2 H+ (R00286, EC 1.1.1.22). Catalysed by UDPglucose 6-dehydrogenase: CHITON_0514.
  L-Xylulose 5-phosphate => L-Ribulose 5-phosphate. L-Ribulose 5-phosphate <=> L-Xylulose 5-phosphate (R03244, EC 5.1.3.22). Catalysed by L-ribulose-5-phosphate 3-epimerase: CHITON_0801.
